EMBL GEMs Roseovarius nubinhibens ISM: Glycolysis / Gluconeogenesis
Organism: Roseovarius nubinhibens ISM
19 reactions and 19 genes.
The model file names no subsystems; reactions are grouped by the subsystem or pathway that their identifiers have in BiGG, VMH, KEGG or MetaCyc, so a group may be only a fragment of its pathway.

1. Enolase, EC 4.2.1.11
   D-Glycerate 2-phosphate <=> H2O + Phosphoenolpyruvate  (cytosol)
   Genes: WP_009815305.1

2. Pyruvate kinase, EC 2.7.1.40
   ADP + H+ + Phosphoenolpyruvate => ATP + Pyruvate  (cytosol)
   Genes: WP_009812548.1 or WP_040617748.1

3. Pyruvate-ferredoxin oxidoreductase, EC 1.2.7.1, 1.2.7.11
   CoA + Pyruvate + 2 Oxidized ferredoxin => Acetyl-CoA + CO2 + H+ + 2 Reduced ferredoxin  (cytosol)

4. Phosphoenolpyruvate synthase, EC 2.7.9.2
   ATP + H2O + Pyruvate => AMP + 2 H+ + Phosphoenolpyruvate + Phosphate  (cytosol)
   Genes: WP_009812633.1

5. Fructose-bisphosphate aldolase, EC 4.1.2.13
   D-Fructose 1,6-bisphosphate <=> Dihydroxyacetone phosphate + Glyceraldehyde 3-phosphate  (cytosol)
   Genes: WP_009812957.1

6. Triose-phosphate isomerase, EC 5.3.1.1
   Dihydroxyacetone phosphate <=> Glyceraldehyde 3-phosphate  (cytosol)
   Genes: WP_009812956.1 or WP_009815100.1

7. Glyceraldehyde-3-phosphate dehydrogenase, EC 1.2.1.59
   Glyceraldehyde 3-phosphate + NAD+ + Phosphate <=> 3-Phospho-D-glyceroyl phosphate + H+ + NADH  (cytosol)
   Genes: WP_009813075.1 or WP_009814195.1

8. Glyceraldehyde-3-phosphate dehydrogenase (NAD(P)+) (phosphorylating), EC 1.2.1.59
   3-Phospho-D-glyceroyl phosphate + H+ + NADPH => Glyceraldehyde 3-phosphate + NADP+ + Phosphate  (cytosol)
   Genes: WP_009814195.1

9. Phosphoglycerate kinase, EC 2.7.2.3
   3-Phospho-D-glycerate + ATP <=> 3-Phospho-D-glyceroyl phosphate + ADP  (cytosol)
   Genes: WP_009812956.1

10. Fructose-bisphosphatase, EC 3.1.3.11
   D-Fructose 1,6-bisphosphate + H2O => D-Fructose 6-phosphate + Phosphate  (cytosol)
   Genes: WP_009814123.1 or WP_009814592.1

11. Glucose 6 phosphate isomerase, EC 5.3.1.9
   Beta D glucose 6 phosphate <=> D-Fructose 6-phosphate  (cytosol)

12. Glucose-6-phosphate isomerase, EC 5.3.1.9
   D-Glucose 6-phosphate <=> D-Fructose 6-phosphate  (cytosol)
   Genes: WP_009815307.1

13. Glycine-cleavage complex, EC 1.8.1.4
   NAD+ + Dihydrolipolprotein => H+ + NADH + Lipoylprotein  (cytosol)
   Genes: WP_009812637.1

14. Hexokinase (D-glucose:ATP), EC 2.7.1.2
   ATP + D-Glucose => ADP + D-Glucose 6-phosphate + H+  (cytosol)
   Genes: WP_009813702.1

15. PEPCK re, EC 4.1.1.32
   GTP + Oxaloacetate => CO2 + GDP + Phosphoenolpyruvate  (cytosol)
   Genes: WP_009814716.1

16. Phosphoglycerate mutase, EC 5.4.2.12
   D-Glycerate 2-phosphate <=> 3-Phospho-D-glycerate  (cytosol)
   Genes: WP_009812505.1 or WP_009812761.1 or WP_009815037.1

17. Glycogen phosphorylase
   Glycogen + Phosphate => D-Glucose 1-phosphate  (cytosol)

18. Glucose-1-phosphate adenylyltransferase, EC 2.7.7.27
   ATP + D-Glucose 1-phosphate + H+ => ADPglucose + Diphosphate  (cytosol)
   Genes: WP_040617923.1

19. Glycogen synthase (ADPGlc), EC 2.4.1.21
   ADPglucose => ADP + Glycogen + H+  (cytosol)

Genes: WP_009815305.1, WP_009812957.1, WP_009814123.1, WP_009814592.1, WP_009813075.1, WP_009814195.1, WP_009812637.1, WP_040617923.1, WP_009813702.1, WP_009814716.1, WP_009815307.1, WP_009812956.1, WP_009812505.1, WP_009812761.1, WP_009815037.1, WP_009812633.1, WP_009812548.1, WP_040617748.1, WP_009815100.1